Organism: Eragrostis curvula
Source: MapMan bin assignment (PLAZA 5.0)

Genes assigned to this bin (4):
EJB05_42825, EJB05_42824, EJB05_49261, EJB05_49262

MapMan bin: Solute transport > carrier-mediated transport > MPC pyruvate carrier complex > component MPC1
Identifier: 24.2.22.1
Parent bin: Solute transport > carrier-mediated transport > MPC pyruvate carrier complex
